Lipoprotein biosynthesis (diacylglyceryl transfer) in Dictyobacter alpinus

Class: Protein modification. Proteins placed by automatic annotation (unreviewed entries).

Member: phosphatidylglycerol--prolipoprotein diacylglyceryl transferase (EC 2.5.1.145). Genes: lgt (KDA_14400, A0A402B3N5), lgt (KDA_23470, A0A402B675), lgt (KDA_53490, A0A402BES0)
  L-cysteinyl-[prolipoprotein] + a 1,2-diacyl-sn-glycero-3-phospho-(1'-sn-glycerol) = an S-1,2-diacyl-sn-glyceryl-L-cysteinyl-[prolipoprotein] + sn-glycerol 1-phosphate + H(+) [RHEA:56712]
